Valine, leucine and isoleucine degradation - Xenorhabdus doucetiae
KEGG pathway xdo00280
Organism: Xenorhabdus doucetiae (Prokaryotes > Bacteria > Enterobacteria > Xenorhabdus)
Projected from a reference pathway through KEGG orthologs, so not all of it need apply to this organism.
Class: Metabolism > Amino acid metabolism

## Reactions
L-Leucine <=> 4-Methyl-2-oxopentanoate. L-Leucine + 2-Oxoglutarate <=> 4-Methyl-2-oxopentanoate + L-Glutamate (R01090, EC 2.6.1.42). Catalysed by branched-chain amino acid aminotransferase: ilvE (XDD1_0331).
Enzyme N6-(dihydrolipoyl)lysine => Enzyme N6-(lipoyl)lysine. Enzyme N6-(dihydrolipoyl)lysine + NAD+ <=> Enzyme N6-(lipoyl)lysine + NADH + H+ (R07618, EC 1.8.1.4). Catalysed by dihydrolipoyl dehydrogenase: lpdA (XDD1_2994).
Propanoyl-CoA => (S)-Methylmalonyl-CoA. ATP + Propanoyl-CoA + HCO3- <=> ADP + Orthophosphate + (S)-Methylmalonyl-CoA (R01859, EC 6.4.1.3). Catalysed by acetyl-CoA/propionyl-CoA/long-chain acyl-CoA carboxylase, biotin carboxylase, biotin carboxyl carrier protein: bccA (XDD1_3596).
2-Methylbut-2-enoyl-CoA => (2S,3S)-3-Hydroxy-2-methylbutanoyl-CoA. (2S,3S)-3-Hydroxy-2-methylbutanoyl-CoA <=> 2-Methylbut-2-enoyl-CoA + H2O (R04204, EC 4.2.1.17). Catalysed by enoyl-CoA hydratase: paaF (XDD1_3923); 3-hydroxyacyl-CoA dehydrogenase / enoyl-CoA hydratase / 3-hydroxybutyryl-CoA epimerase: fadJ (XDD1_2622); 3-hydroxyacyl-CoA dehydrogenase / enoyl-CoA hydratase / 3-hydroxybutyryl-CoA epimerase / enoyl-CoA isomerase: fadB (XDD1_3188).
(2S,3S)-3-Hydroxy-2-methylbutanoyl-CoA <=> 2-Methylacetoacetyl-CoA. (2S,3S)-3-Hydroxy-2-methylbutanoyl-CoA + NAD+ <=> 2-Methylacetoacetyl-CoA + NADH + H+ (R04203, EC 1.1.1.35). Catalysed by 3-hydroxyacyl-CoA dehydrogenase / enoyl-CoA hydratase / 3-hydroxybutyryl-CoA epimerase: fadJ; 3-hydroxyacyl-CoA dehydrogenase / enoyl-CoA hydratase / 3-hydroxybutyryl-CoA epimerase / enoyl-CoA isomerase: fadB.
2-Methylacetoacetyl-CoA => Propanoyl-CoA + Acetyl-CoA. Propanoyl-CoA + Acetyl-CoA <=> CoA + 2-Methylacetoacetyl-CoA (R00927, EC 2.3.1.16). Catalysed by acetyl-CoA acyltransferase: fadI (XDD1_2621), fadA (XDD1_3189).
Acetyl-CoA <=> Acetoacetyl-CoA. 2 Acetyl-CoA <=> CoA + Acetoacetyl-CoA (R00238, EC 2.3.1.16). Catalysed by acetyl-CoA acyltransferase: fadI, fadA.
2-Methylprop-2-enoyl-CoA => (S)-3-Hydroxyisobutyryl-CoA. 2-Methylprop-2-enoyl-CoA + H2O <=> (S)-3-Hydroxyisobutyryl-CoA (R04224, EC 4.2.1.17). Catalysed by enoyl-CoA hydratase: paaF; 3-hydroxyacyl-CoA dehydrogenase / enoyl-CoA hydratase / 3-hydroxybutyryl-CoA epimerase: fadJ; 3-hydroxyacyl-CoA dehydrogenase / enoyl-CoA hydratase / 3-hydroxybutyryl-CoA epimerase / enoyl-CoA isomerase: fadB.
(S)-Methylmalonate semialdehyde => Methylmalonate. (S)-Methylmalonate semialdehyde + NAD+ + H2O <=> Methylmalonate + NADH + H+ (R03869, EC 1.2.1.3). Catalysed by aldehyde dehydrogenase (NAD+): aldA (XDD1_3133).
3-Methylcrotonyl-CoA <=> 3-Hydroxyisovaleryl-CoA. 3-Hydroxyisovaleryl-CoA <=> 3-Methylcrotonyl-CoA + H2O (R04137, EC 4.2.1.17). Catalysed by enoyl-CoA hydratase: paaF; 3-hydroxyacyl-CoA dehydrogenase / enoyl-CoA hydratase / 3-hydroxybutyryl-CoA epimerase: fadJ; 3-hydroxyacyl-CoA dehydrogenase / enoyl-CoA hydratase / 3-hydroxybutyryl-CoA epimerase / enoyl-CoA isomerase: fadB.
L-Valine <=> 3-Methyl-2-oxobutanoic acid. L-Valine + 2-Oxoglutarate <=> 3-Methyl-2-oxobutanoic acid + L-Glutamate (R01214, EC 2.6.1.42). Catalysed by branched-chain amino acid aminotransferase: ilvE.
2-Methyl-3-oxopropanoate => Propanoyl-CoA. 2-Methyl-3-oxopropanoate + CoA + NAD+ <=> Propanoyl-CoA + CO2 + NADH + H+ (R00922, EC 1.2.1.27). Catalysed by malonate-semialdehyde dehydrogenase (acetylating) / methylmalonate-semialdehyde dehydrogenase: iolA (XDD1_1035).
L-Isoleucine <=> (S)-3-Methyl-2-oxopentanoic acid. L-Isoleucine + 2-Oxoglutarate <=> (S)-3-Methyl-2-oxopentanoic acid + L-Glutamate (R02199, EC 2.6.1.42). Catalysed by branched-chain amino acid aminotransferase: ilvE.
L-3-Aminoisobutanoate <=> (S)-Methylmalonate semialdehyde. L-Alanine + (S)-Methylmalonate semialdehyde <=> Pyruvate + L-3-Aminoisobutanoate (R04187, EC 2.6.1.18). Catalysed by beta-alanine--pyruvate transaminase: XDD1_2154.
